Gut microbiome atlas model msp_0355: Phenylalanine, tyrosine and tryptophan biosynthesis
Organism: unclassified Bacteroides (metagenomic species pangenome msp_0355)
19 reactions.
The model file names no subsystems; reactions are grouped by the subsystem or pathway that their identifiers have in BiGG, VMH, KEGG or MetaCyc, so a group may be only a fragment of its pathway.

1. L-Serine hydro-lyase (adding indoleglycerol-phosphate), EC 4.2.1.20
   L-Serine + indol → H2O + L-Tryptophan  (cytosol)

2. L-Arogenate hydro-lyase (decarboxylating), EC 4.2.1.51, 4.2.1.91
   H+ + Pretyrosine → H2O + CO2 + L-Phenylalanine  (cytosol)

3. Phosphoenolpyruvate:D-erythrose-4-phosphate, EC 2.5.1.54, 4.1.2.15
   H2O + Phosphoenolpyruvate + D-Erythrose4-phosphate → Phosphate + H+ + DAHP  (cytosol)

4. 2-Dehydro-3-deoxy-D-arabino-heptonate 7-phosphate phosphate-lyase, EC 4.2.3.4, 4.6.1.3
   DAHP → Phosphate + H+ + 5-Dehydroquinate  (cytosol)

5. 3-Dehydroquinate hydro-lyase, EC 4.2.1.10
   5-Dehydroquinate → H2O + 3-Dehydroshikimate  (cytosol)

6. 3-Dehydroshikimate hydro-lyase, EC 4.2.1.-
   3-Dehydroshikimate → H2O + Protocatechuate  (cytosol)

7. Shikimate:NADP+ 5-oxidoreductase, EC 1.1.1.25, 1.1.1.282
   NADP + Shikimate ⇌ NADPH + H+ + 3-Dehydroshikimate  (cytosol)

8. (1S,2R)-1-C-(indol-3-yl)glycerol 3-phosphate, EC 4.1.2.8, 4.2.1.20
   Glyceraldehyde3-phosphate + indol → Indoleglycerol phosphate  (cytosol)

9. ATP:shikimate 3-phosphotransferase, EC 2.7.1.71
   ATP + Shikimate → ADP + 3-phosphoshikimate  (cytosol)

10. Phosphoenolpyruvate:3-phosphoshikimate, EC 2.5.1.19
   Phosphoenolpyruvate + 3-phosphoshikimate ⇌ Phosphate + H+ + 5-O--1-Carboxyvinyl-3-phosphoshikimate  (cytosol)

11. 5-O-(1-Carboxyvinyl)-3-phosphoshikimate phosphate-lyase, EC 4.2.3.5
   5-O--1-Carboxyvinyl-3-phosphoshikimate → Phosphate + H+ + Chorismate  (cytosol)

12. Chorismate pyruvate-lyase (amino-accepting), EC 4.1.3.27
   NH3 + Chorismate → H2O + Pyruvate + H+ + Anthranilate  (cytosol)

13. N-(5-Phospho-D-ribosyl)anthranilate:pyrophosphate, EC 2.4.2.18
   Anthranilate + PRPP → PPi + N-5-phosphoribosyl-anthranilate  (cytosol)

14. N-(5-Phospho-beta-D-ribosyl)anthranilate ketol-isomerase, EC 5.3.1.24
   N-5-phosphoribosyl-anthranilate ⇌ 1-(2-carboxyphenylamino)-1-deoxyribulose 5-phosphate  (cytosol)

15. 1-(2-Carboxyphenylamino)-1-deoxy-D-ribulose-5-phosphate, EC 4.1.1.48
   H+ + 1-(2-carboxyphenylamino)-1-deoxyribulose 5-phosphate → H2O + CO2 + Indoleglycerol phosphate  (cytosol)

16. Chorismate pyruvate-lyase (amino-accepting), EC 4.1.3.27
   L-Glutamine + Chorismate → Pyruvate + L-Glutamate + H+ + Anthranilate  (cytosol)

17. Chorismate pyruvatemutase, EC 5.4.99.5
   Chorismate → Prephenate  (cytosol)

18. Prephenate hydro-lyase (decarboxylating), EC 4.2.1.51, 4.2.1.91
   H+ + Prephenate → H2O + CO2 + Phenylpyruvate  (cytosol)

19. Prephenate:NAD+ oxidoreductase(decarboxylating), EC 1.3.1.12, 1.3.1.43, 1.3.1.52
   NAD + Prephenate → NADH + CO2 + p-hydroxyphenylpyruvate  (cytosol)